MapMan bin: Vesicle trafficking > post-Golgi trafficking > clathrin coated vesicle (CCV) machinery > clathrin triskelion structure > light chain
Species: Allium sativum
Database: MapMan bin assignment (PLAZA 5.0)
Identifier: 22.3.1.1.2
Parent bin: Vesicle trafficking > post-Golgi trafficking > clathrin coated vesicle (CCV) machinery > clathrin triskelion structure

Genes assigned to this bin (4):
Asa1G02347, Asa5G02220, Asa4G02642, Asa5G02280
